XMP biosynthesis via de novo pathway in Scandinavium goeteborgense

Class: Purine metabolism. Proteins placed by automatic annotation (unreviewed entries).

Sub-pathway: XMP from IMP
Step 1 of 1: IMP dehydrogenase (EC 1.1.1.205). Genes: guaB (EC847_102390, A0A4R6ENJ3)
  IMP + NAD(+) + H2O = XMP + NADH + H(+) [RHEA:11708]
